Riboflavin/FAD biosynthesis in Tsuneonella mangrovi C9-11

Genome GCF_002269345.1 (Alphaproteobacteria); 7 of 12 orthologous groups present.

- ribA, GTP cyclohydrolase II (COG0807; EC 3.5.4.25): CJO11_RS03690 (WP_095011505.1, 434 aa), CJO11_RS07770 (WP_095012201.1, 374 aa)
  GTP + 4 H2O = 2,5-diamino-6-hydroxy-4-(5-phosphoribosylamino)-pyrimidine + formate + 2 phosphate + 3 H(+)
- RibD1, Diaminohydroxyphosphoribosylaminopyrimidine deaminase (COG0117; EC 3.5.4.26): CJO11_RS10670 (WP_095012696.1, 324 aa)
  2,5-diamino-6-hydroxy-4-(5-phosphoribosylamino)-pyrimidine + H2O + H(+) = 5-amino-6-(5-phospho-D-ribosylamino)uracil + NH4(+)
- RibD2, 5-amino-6-(5-phosphoribosylamino)uracil reductase (COG1985; EC 1.1.1.193): CJO11_RS10670 (WP_095012696.1, 324 aa)
  5-amino-6-(5-phospho-D-ribitylamino)uracil + NADP(+) = 5-amino-6-(5-phospho-D-ribosylamino)uracil + NADPH + H(+)
- RibB, 3,4-dihydroxy-2-butanone 4-phosphate synthase (COG0108; EC 4.1.99.12): CJO11_RS03690 (WP_095011505.1, 434 aa)
  D-ribulose 5-phosphate = (2S)-2-hydroxy-3-oxobutyl phosphate + formate + H(+)
- RibE, 6,7-dimethyl-8-ribityllumazine synthase (COG0054; EC 2.5.1.78): CJO11_RS00975 (WP_095013136.1, 139 aa)
  (2S)-2-hydroxy-3-oxobutyl phosphate + 5-amino-6-(D-ribitylamino)uracil = 6,7-dimethyl-8-(1-D-ribityl)lumazine + phosphate + 2 H2O + H(+)
- RibC, Riboflavin synthase (COG0307; EC 2.5.1.9): CJO11_RS10665 (WP_095012695.1, 205 aa)
  2 6,7-dimethyl-8-(1-D-ribityl)lumazine + H(+) = 5-amino-6-(D-ribitylamino)uracil + riboflavin
- RibF1, FAD synthase (COG0196; EC 2.7.7.2): CJO11_RS09125 (WP_095012433.1, 312 aa)
  FMN + ATP + H(+) = FAD + diphosphate
Not found in this genome: gch3 (COG2429), ArfB (COG1402), RibCA (COG1731), RifK (COG1339), RibL (COG0615)
